Organism: Oryza alta
Source: MapMan bin assignment (PLAZA 5.0)

Cytosolic (3):
GWHGAZTO022567, GWHGAZTO051047, GWHGAZTO097475

Peroxisomal (6):
GWHGAZTO031527, GWHGAZTO032047, GWHGAZTO032049, GWHGAZTO045549, GWHGAZTO046035, GWHGAZTO046036

Subgroup 3 (2):
GWHGAZTO004664, GWHGAZTO057034

MapMan bin: Polyamine metabolism > polyamine degradation > FAD-dependent polyamine oxidase activities
Identifier: 8.5.2
Parent bin: Polyamine metabolism > polyamine degradation
Child terms with annotated genes: Polyamine metabolism > polyamine degradation > FAD-dependent polyamine oxidase activities > cytosolic polyamine oxidase (PAO1) (3); Polyamine metabolism > polyamine degradation > FAD-dependent polyamine oxidase activities > peroxisomal polyamine oxidase (PAO2/3/4) (6); Polyamine metabolism > polyamine degradation > FAD-dependent polyamine oxidase activities > polyamine oxidase (PAO5) (2)
